Photosynthesis > photophosphorylation > photosystem II > photosynthetic acclimation > non-photochemical quenching (NPQ) > qH-type antenna quenching
Pisum sativum, MapMan bin assignment (PLAZA 5.0)

Identifier: 1.1.1.5.3.2
Parent bin: Photosynthesis > photophosphorylation > photosystem II > photosynthetic acclimation > non-photochemical quenching (NPQ)
Child terms with annotated genes: Photosynthesis > photophosphorylation > photosystem II > photosynthetic acclimation > non-photochemical quenching (NPQ) > qH-type antenna quenching > NPQ-regulatory lipocalin (LCNP) (1); Photosynthesis > photophosphorylation > photosystem II > photosynthetic acclimation > non-photochemical quenching (NPQ) > qH-type antenna quenching > NPQ-regulatory protein (SOQ1) (1); Photosynthesis > photophosphorylation > photosystem II > photosynthetic acclimation > non-photochemical quenching (NPQ) > qH-type antenna quenching > NPQ-regulatory protein (ROQH1) (1)

Photosynthesis > photophosphorylation > photosystem II > photosynthetic acclimation > non-photochemical quenching (NPQ) > qH-type antenna quenching > NPQ-regulatory lipocalin (LCNP) (1):
Psat2g015280

Photosynthesis > photophosphorylation > photosystem II > photosynthetic acclimation > non-photochemical quenching (NPQ) > qH-type antenna quenching > NPQ-regulatory protein (SOQ1) (1):
Psat3g012680

Photosynthesis > photophosphorylation > photosystem II > photosynthetic acclimation > non-photochemical quenching (NPQ) > qH-type antenna quenching > NPQ-regulatory protein (ROQH1) (1):
Psat2g068960
